Target: Tada3
Organism: Rattus norvegicus (translated from human by orthology)
Evidence: text mining, prediction, high-throughput screens or automatic expansion of pathway diagrams; not curated as such by hand
Identifier: Q4V8F5
Protein name: Transcriptional adapter 3

Text-mined or predicted regulation:
Kat7 (Histone acetyltransferase KAT7) induces transcription of Tada3 [ExTRI; PMID 11707411]
Tp53 (Cellular tumor antigen p53) induces transcription of Tada3 [ExTRI; PMID 17452980]
Transcription factors without a cited paper, each regulates transcription of Tada3: A0A8I5ZMQ8, Egr1, Ets1, Foxa1, Gata3, Runx1 [PAZAR, DoRothEA confidence D]; A0A8I6ASJ8, Ep300, Zbtb7a [ENCODE-proximal]; A6IHU9, Tfap2c [HOCOMOCO, PAZAR, DoRothEA confidence C]; A6JIQ4 [ENCODE-proximal, ReMap, DoRothEA confidence D]; Elk1, Zfx [ReMap, DoRothEA confidence D]